EMBL GEMs Pseudonocardia asaccharolytica DSM 44247 NBRC 16224: Membrane Lipid Metabolism
Organism: Pseudonocardia asaccharolytica DSM 44247 NBRC 16224
47 reactions and 21 genes.
The model file names no subsystems; reactions are grouped by the subsystem or pathway that their identifiers have in BiGG, VMH, KEGG or MetaCyc, so a group may be only a fragment of its pathway.

1. Acyl-CoA dehydrogenase (butanoyl-CoA) (ACOAD1f), EC 1.3.99.3
   Butanoyl-CoA + FAD ⇌ Crotonoyl-CoA + FADH2  (cytosol)
   Genes: WP_028928540.1 or WP_028929049.1 or WP_028929869.1 or WP_028930372.1 or WP_028932125.1 or WP_028932174.1 or WP_084795919.1

2. 3-hydroxyacyl-CoA dehydratase (3-hydroxybutanoyl-CoA) (ECOAH1), EC 4.2.1.55
   (S)-3-Hydroxybutanoyl-CoA ⇌ Crotonoyl-CoA + H2O  (cytosol)
   Genes: WP_028928730.1 or WP_028930911.1 or WP_028930933.1 or WP_037058104.1 or WP_051232903.1

3. Acyl-CoA dehydrogenase (hexanoyl-CoA) (ACOAD2f), EC 1.3.99.3
   FAD + Hexanoyl-CoA (n-C6:0CoA) ⇌ FADH2 + Trans-Hex-2-enoyl-CoA  (cytosol)
   Genes: WP_028928540.1 or WP_028929049.1 or WP_028929869.1 or WP_028930372.1 or WP_028932125.1 or WP_028932174.1 or WP_084795919.1

4. 3-hydroxyacyl-CoA dehydratase (3-hydroxyhexanoyl-CoA) (ECOAH2), EC 4.2.1.74
   (S)-3-Hydroxyhexanoyl-CoA ⇌ H2O + Trans-Hex-2-enoyl-CoA  (cytosol)
   Genes: WP_028928730.1 or WP_028929503.1 or WP_028930911.1 or WP_028930933.1 or WP_037058104.1 or WP_051232903.1

5. Acyl-CoA dehydrogenase (octanoyl-CoA) (ACOAD3f), EC 1.3.99.3
   FAD + Octanoyl-CoA (n-C8:0CoA) ⇌ FADH2 + Trans-Oct-2-enoyl-CoA  (cytosol)
   Genes: WP_028928540.1 or WP_028929049.1 or WP_028929869.1 or WP_028930372.1 or WP_028932125.1 or WP_028932174.1

6. 3-hydroxyacyl-CoA dehydratase (3-hydroxyoctanoyl-CoA) (ECOAH3), EC 4.2.1.74
   (S)-3-Hydroxyoctanoyl-CoA ⇌ H2O + Trans-Oct-2-enoyl-CoA  (cytosol)
   Genes: WP_028928730.1 or WP_028929503.1 or WP_028930911.1 or WP_028930933.1 or WP_037058104.1 or WP_051232903.1

7. Acyl-CoA dehydrogenase (dodecanoyl-CoA) (ACOAD5f), EC 1.3.99.3
   Dodecanoyl-CoA (n-C12:0CoA) + FAD → Trans-Dodec-2-enoyl-CoA + FADH2  (cytosol)
   Genes: WP_028928540.1 or WP_028929049.1 or WP_028929869.1 or WP_028930372.1 or WP_028932125.1 or WP_028932174.1

8. 3-hydroxyacyl-CoA dehydratase (3-hydroxydodecanoyl-CoA) (ECOAH5), EC 4.2.1.74
   (S)-3-Hydroxydodecanoyl-CoA ⇌ Trans-Dodec-2-enoyl-CoA + H2O  (cytosol)
   Genes: WP_028928730.1 or WP_028930911.1 or WP_028930933.1 or WP_037058104.1 or WP_051232903.1

9. Acyl-CoA dehydrogenase (tetradecanoyl-CoA) (ACOAD6f), EC 1.3.99.3
   FAD + Tetradecanoyl-CoA (n-C14:0CoA) ⇌ FADH2 + Trans-Tetradec-2-enoyl-CoA  (cytosol)
   Genes: WP_028928540.1 or WP_028929049.1 or WP_028929869.1 or WP_028930372.1 or WP_028932125.1 or WP_028932174.1

10. 3-cis-2-trans-enoyl-CoA isomerase (CTECOAI6), EC 5.3.3.8
   Tetradecenoyl-CoA (n-C14:1CoA) ⇌ Trans-Tetradec-2-enoyl-CoA  (cytosol)
   Genes: WP_028928730.1 or WP_028930911.1 or WP_028930933.1 or WP_037058104.1

11. 3-hydroxyacyl-CoA dehydratase (3-hydroxytetradecanoyl-CoA) (ECOAH6), EC 4.2.1.74
   (S)-3-Hydroxytetradecanoyl-CoA ⇌ H2O + Trans-Tetradec-2-enoyl-CoA  (cytosol)
   Genes: WP_028928730.1 or WP_028929503.1 or WP_028930911.1 or WP_028930933.1 or WP_037058104.1 or WP_051232903.1

12. Acyl-CoA dehydrogenase (octadecanoyl-CoA) (ACOAD8f)
   FAD + Stearoyl-CoA (n-C18:0CoA) ⇌ FADH2 + Trans-Octadec-2-enoyl-CoA  (cytosol)
   Genes: WP_028928540.1 or WP_028929049.1 or WP_028929869.1 or WP_028930372.1 or WP_028932125.1 or WP_028932174.1

13. 3-cis-2-trans-enoyl-CoA isomerase (CTECOAI8), EC 5.3.3.8
   Octadecenoyl-CoA (n-C18:1CoA) ⇌ Trans-Octadec-2-enoyl-CoA  (cytosol)
   Genes: WP_028928730.1 or WP_028930911.1 or WP_028930933.1 or WP_037058104.1

14. 3-hydroxyacyl-CoA dehydratase (3-hydroxyoctadecanoyl-CoA) (ECOAH8), EC 4.2.1.134
   (S)-3-Hydroxyoctadecanoyl-CoA ⇌ H2O + Trans-Octadec-2-enoyl-CoA  (cytosol)
   Genes: WP_028928730.1 or WP_028930911.1 or WP_028930933.1 or WP_037058104.1 or WP_051232903.1

15. 3-cis-2-trans-enoyl-CoA isomerase (CTECOAI7), EC 5.3.3.8
   Hexadecenoyl-CoA (n-C16:1CoA) ⇌ Trans-Hexadec-2-enoyl-CoA  (cytosol)
   Genes: WP_028928730.1 or WP_028930911.1 or WP_028930933.1 or WP_037058104.1

16. Acyl-CoA dehydrogenase (hexadecanoyl-CoA) (ACOAD7f), EC 1.3.99.3
   FAD + Palmitoyl-CoA (n-C16:0CoA) ⇌ FADH2 + Trans-Hexadec-2-enoyl-CoA  (cytosol)
   Genes: WP_028928540.1 or WP_028929049.1 or WP_028929869.1 or WP_028930372.1 or WP_028932125.1 or WP_028932174.1

17. 3-hydroxyacyl-CoA dehydratase (3-hydroxyhexadecanoyl-CoA) (ECOAH7), EC 4.2.1.74
   (S)-3-Hydroxyhexadecanoyl-CoA ⇌ H2O + Trans-Hexadec-2-enoyl-CoA  (cytosol)
   Genes: WP_028928730.1 or WP_028929503.1 or WP_028930911.1 or WP_028930933.1 or WP_037058104.1 or WP_051232903.1

18. Acetyl-CoA C-acetyltransferase (ACACT1r), EC 2.3.1.9
   2 Acetyl-CoA ⇌ Acetoacetyl-CoA + CoA  (cytosol)
   Genes: WP_028928917.1 or WP_028930926.1 or WP_028931624.1

19. 3-hydroxyacyl-CoA dehydrogenase (acetoacetyl-CoA) (HACD1), EC 1.1.1.35
   Acetoacetyl-CoA + H+ + NADH ⇌ (S)-3-Hydroxybutanoyl-CoA + NAD+  (cytosol)
   Genes: WP_028930930.1 or WP_051232903.1

20. 3-hydroxyacyl-CoA dehydrogenase (acetoacetyl-CoA) (HACD1i), EC 1.1.1.35
   (S)-3-Hydroxybutanoyl-CoA + NAD+ → Acetoacetyl-CoA + H+ + NADH  (cytosol)
   Genes: WP_028932135.1 or WP_051232903.1

21. 3-ketoacyl-CoA thiolase (KAT1), EC 2.3.1.9
   Acetoacetyl-CoA + CoA → 2 Acetyl-CoA  (cytosol)
   Genes: WP_028928973.1

22. Acetyl-CoA C-acyltransferase (butanoyl-CoA) (r) (ACACT2r), EC 2.3.1.9
   Acetyl-CoA + Butanoyl-CoA ⇌ 3-Oxohexanoyl-CoA + CoA  (cytosol)
   Genes: WP_028928917.1 or WP_028928973.1

23. 3-hydroxyacyl-CoA dehydrogenase (3-oxohexanoyl-CoA) (HACD2), EC 1.1.1.35
   3-Oxohexanoyl-CoA + H+ + NADH ⇌ (S)-3-Hydroxyhexanoyl-CoA + NAD+  (cytosol)
   Genes: WP_028930930.1 or WP_051232903.1

24. 3-hydroxyacyl-CoA dehydrogenase (3-oxohexanoyl-CoA) (HACD2i), EC 1.1.1.35
   (S)-3-Hydroxyhexanoyl-CoA + NAD+ → 3-Oxohexanoyl-CoA + H+ + NADH  (cytosol)
   Genes: WP_028932135.1 or WP_051232903.1

25. Acetyl-CoA C-acyltransferase (hexanoyl-CoA) (r) (ACACT3r), EC 2.3.1.9
   Acetyl-CoA + Hexanoyl-CoA (n-C6:0CoA) ⇌ 3-Oxooctanoyl-CoA + CoA  (cytosol)
   Genes: WP_028928917.1 or WP_028928973.1

26. 3-hydroxyacyl-CoA dehydrogenase (3-oxooctanoyl-CoA) (HACD3), EC 1.1.1.35
   3-Oxooctanoyl-CoA + H+ + NADH ⇌ (S)-3-Hydroxyoctanoyl-CoA + NAD+  (cytosol)
   Genes: WP_028930930.1 or WP_051232903.1

27. 3-hydroxyacyl-CoA dehydrogenase (3-oxooctanoyl-CoA) (HACD3i), EC 1.1.1.35
   (S)-3-Hydroxyoctanoyl-CoA + NAD+ → 3-Oxooctanoyl-CoA + H+ + NADH  (cytosol)
   Genes: WP_028932135.1 or WP_051232903.1

28. Acetyl-CoA C-acyltransferase (octanoyl-CoA) (r) (ACACT4r), EC 2.3.1.9
   Acetyl-CoA + Octanoyl-CoA (n-C8:0CoA) ⇌ 3-Oxodecanoyl-CoA + CoA  (cytosol)
   Genes: WP_028928917.1 or WP_028928973.1

29. 3-hydroxyacyl-CoA dehydrogenase (3-oxodecanoyl-CoA) (HACD4), EC 1.1.1.35
   3-Oxodecanoyl-CoA + H+ + NADH ⇌ (S)-3-Hydroxydecanoyl-CoA + NAD+  (cytosol)
   Genes: WP_028930930.1 or WP_051232903.1

30. 3-hydroxyacyl-CoA dehydratase (3-hydroxydecanoyl-CoA) (ECOAH4), EC 4.2.1.74
   (S)-3-Hydroxydecanoyl-CoA ⇌ Trans-Dec-2-enoyl-CoA + H2O  (cytosol)
   Genes: WP_028928730.1 or WP_028929503.1 or WP_028930911.1 or WP_028930933.1 or WP_037058104.1 or WP_051232903.1

31. Acyl-CoA dehydrogenase (decanoyl-CoA) (ACOAD4f), EC 1.3.99.3
   Decanoyl-CoA (n-C10:0CoA) + FAD ⇌ Trans-Dec-2-enoyl-CoA + FADH2  (cytosol)
   Genes: WP_028928540.1 or WP_028929049.1 or WP_028929869.1 or WP_028930372.1 or WP_028932125.1 or WP_028932174.1

32. 3-hydroxyacyl-CoA dehydrogenase (3-oxodecanoyl-CoA) (HACD4i), EC 1.1.1.35
   (S)-3-Hydroxydecanoyl-CoA + NAD+ → 3-Oxodecanoyl-CoA + H+ + NADH  (cytosol)
   Genes: WP_028932135.1 or WP_051232903.1

33. Acetyl-CoA C-acyltransferase (dodecanoyl-CoA) (r) (ACACT6r), EC 2.3.1.9
   Acetyl-CoA + Dodecanoyl-CoA (n-C12:0CoA) ⇌ 3-Oxotetradecanoyl-CoA + CoA  (cytosol)
   Genes: WP_028928917.1

34. 3-hydroxyacyl-CoA dehydrogenase (3-oxotetradecanoyl-CoA) (HACD6), EC 1.1.1.35
   3-Oxotetradecanoyl-CoA + H+ + NADH ⇌ (S)-3-Hydroxytetradecanoyl-CoA + NAD+  (cytosol)
   Genes: WP_028930930.1 or WP_051232903.1

35. 3-hydroxyacyl-CoA dehydrogenase (3-oxotetradecanoyl-CoA) (HACD6i), EC 1.1.1.35
   (S)-3-Hydroxytetradecanoyl-CoA + NAD+ → 3-Oxotetradecanoyl-CoA + H+ + NADH  (cytosol)
   Genes: WP_028932135.1 or WP_051232903.1

36. Acetyl-CoA C-acyltransferase (tetradecanoyl-CoA) (r) (ACACT7r), EC 2.3.1.9
   Acetyl-CoA + Tetradecanoyl-CoA (n-C14:0CoA) ⇌ 3-Oxohexadecanoyl-CoA + CoA  (cytosol)
   Genes: WP_028928917.1 or WP_028928973.1

37. 3-hydroxyacyl-CoA dehydrogenase (3-oxohexadecanoyl-CoA) (HACD7), EC 1.1.1.35
   3-Oxohexadecanoyl-CoA + H+ + NADH ⇌ (S)-3-Hydroxyhexadecanoyl-CoA + NAD+  (cytosol)
   Genes: WP_028930930.1 or WP_051232903.1

38. 3-hydroxyacyl-CoA dehydrogenase (3-oxohexadecanoyl-CoA) (HACD7i), EC 1.1.1.35
   (S)-3-Hydroxyhexadecanoyl-CoA + NAD+ → 3-Oxohexadecanoyl-CoA + H+ + NADH  (cytosol)
   Genes: WP_028932135.1 or WP_051232903.1

39. Acetyl-CoA acyltransferase (hexadecanoyl-CoA), (r) (ACACT8r)
   3-Oxooctadecanoyl-CoA + CoA ⇌ Acetyl-CoA + Palmitoyl-CoA (n-C16:0CoA)  (cytosol)
   Genes: WP_028928917.1 or WP_028928973.1

40. Acetyl-CoA carboxylase (ACCOAC), EC 6.4.1.2
   Acetyl-CoA + ATP + Bicarbonate → ADP + H+ + Malonyl-CoA + Phosphate  (cytosol)

41. Malonyl-CoA-ACP transacylase (MCOATA), EC 2.3.1.86
   Acyl carrier protein + Malonyl-CoA ⇌ CoA + Malonyl-[acyl-carrier protein]  (cytosol)
   Genes: WP_028931123.1

42. Beta-ketoacyl-ACP synthase (2) (KAS15), EC 2.3.1.180
   Acetyl-CoA + H+ + Malonyl-[acyl-carrier protein] → Acetoacetyl-ACP + CO2 + CoA  (cytosol)
   Genes: WP_028931423.1

43. Acetyl-CoA C-acyltransferase (decanoyl-CoA) (r) (ACACT5r), EC 2.3.1.9
   3-Oxododecanoyl-CoA + CoA → Acetyl-CoA + Decanoyl-CoA (n-C10:0CoA)  (cytosol)
   Genes: WP_028928917.1

44. 3-hydroxyacyl-CoA dehydrogenase (3-oxododecanoyl-CoA) (HACD5), EC 1.1.1.35
   3-Oxododecanoyl-CoA + H+ + NADH ⇌ (S)-3-Hydroxydodecanoyl-CoA + NAD+  (cytosol)
   Genes: WP_028930930.1 or WP_051232903.1

45. 3-hydroxyacyl-CoA dehydrogenase (3-oxododecanoyl-CoA) (HACD5i), EC 1.1.1.35
   (S)-3-Hydroxydodecanoyl-CoA + NAD+ → 3-Oxododecanoyl-CoA + H+ + NADH  (cytosol)
   Genes: WP_028932135.1 or WP_051232903.1

46. 3-hydroxyacyl-CoA dehydrogenase (3-oxooctadecanoyl-CoA), peroxisomal (HACD8), EC 1.1.1.35
   3-Oxooctadecanoyl-CoA + H+ + NADH ⇌ (S)-3-Hydroxyoctadecanoyl-CoA + NAD+  (cytosol)
   Genes: WP_028930930.1 or WP_051232903.1

47. 3-hydroxyacyl-CoA dehydrogenase (3-oxooctadecanoyl-CoA) (HACD8i), EC 1.1.1.35
   (S)-3-Hydroxyoctadecanoyl-CoA + NAD+ → 3-Oxooctadecanoyl-CoA + H+ + NADH  (cytosol)
   Genes: WP_051232903.1

Genes: WP_028928917.1, WP_028930926.1, WP_028931624.1, WP_028928973.1, WP_028928540.1, WP_028929049.1, WP_028929869.1, WP_028930372.1, WP_028932125.1, WP_028932174.1, WP_084795919.1, WP_028928730.1, WP_028930911.1, WP_028930933.1, WP_037058104.1, WP_051232903.1, WP_028929503.1, WP_028930930.1, WP_028932135.1, WP_028931423.1, WP_028931123.1